L-lysine degradation via saccharopine pathway in Anaeromyxobacter dehalogenans 2CP-1

Class: Amino-acid degradation. Proteins placed by automatic annotation (unreviewed entries).

Sub-pathway: glutaryl-CoA from L-lysine
Step 6 of 6: dihydrolipoyllysine-residue succinyltransferase (EC 2.3.1.61). Genes: A2cp1_0834 (B8JDU1)
  N(6)-[(R)-dihydrolipoyl]-L-lysyl-[protein] + succinyl-CoA = N(6)-[(R)-S(8)-succinyldihydrolipoyl]-L-lysyl-[protein] + CoA [RHEA:15213]
